Organism: Thermoclostridium stercorarium subsp. stercorarium DSM 8532. Proteins placed by automatic annotation (unreviewed entries).

Sub-pathway: 1-deoxy-D-xylulose 5-phosphate from D-glyceraldehyde 3-phosphate and pyruvate
Step 1 of 1: 1-deoxy-D-xylulose-5-phosphate synthase (EC 2.2.1.7). Genes: dxs (Cst_c22470, L7VQY2)
  D-glyceraldehyde 3-phosphate + pyruvate + H(+) = 1-deoxy-D-xylulose 5-phosphate + CO2 [RHEA:12605]

Pathway: 1-deoxy-D-xylulose 5-phosphate biosynthesis (metabolic intermediate biosynthesis) in Thermoclostridium stercorarium subsp. stercorarium DSM 8532.
